One subsystem of EMBL GEMs Chlamydia gallinacea 08 1274 3, a genome-scale metabolic model of Chlamydia gallinacea 08 1274 3: 80 reactions and 18 genes.
The model file names no subsystems; reactions are grouped by the subsystem or pathway that their identifiers have in BiGG, VMH, KEGG or MetaCyc, so a group may be only a fragment of its pathway.

- Acetoacetyl-ACP + H+ + NADPH ⇌ (3R)-3-Hydroxyacyl-[acyl-carrier protein] + NADP+ in the cytosol. 3-oxoacyl-[acyl-carrier-protein] reductase (n-C4:0) (EC 1.1.1.100), encoded by WP_021828328.1.
- (3R)-3-Hydroxyacyl-[acyl-carrier protein] → But-2-enoyl-[acyl-carrier protein] + H2O in the cytosol. 3-hydroxyacyl-[acyl-carrier-protein] dehydratase (n-C4:0) (EC 4.2.1.58), encoded by WP_021828861.1.
- But-2-enoyl-[acyl-carrier protein] + H+ + NADH → Butyryl-ACP (n-C4:0ACP) + NAD+ in the cytosol. Enoyl-[acyl-carrier-protein] reductase (NADH) (n-C4:0) (EC 2.3.1.-), no gene assigned.
- Butyryl-ACP (n-C4:0ACP) + H+ + Malonyl-[acyl-carrier protein] → 3-Oxohexanoyl-[acyl-carrier protein] + Acyl carrier protein + CO2 in the cytosol. 3-oxoacyl-[acyl-carrier-protein] synthase (n-C6:0) (EC 2.3.1.86), encoded by WP_021828326.1.
- 3-Oxohexanoyl-[acyl-carrier protein] + H+ + NADPH ⇌ (R)-3-Hydroxyhexanoyl-[acyl-carrier protein] + NADP+ in the cytosol. 3-oxoacyl-[acyl-carrier-protein] reductase (n-C6:0) (EC 2.3.1.86), encoded by WP_021828328.1.
- (R)-3-Hydroxyhexanoyl-[acyl-carrier protein] → H2O + Trans-Hex-2-enoyl-[acyl-carrier protein] in the cytosol. 3-hydroxyacyl-[acyl-carrier-protein] dehydratase (n-C6:0) (EC 4.2.1.59), encoded by WP_021828861.1.
- H+ + NADH + Trans-Hex-2-enoyl-[acyl-carrier protein] → Hexanoyl-ACP (n-C6:0ACP) + NAD+ in the cytosol. Enoyl-[acyl-carrier-protein] reductase (NADH) (n-C6:0) (EC 2.3.1.-), no gene assigned.
- H+ + Hexanoyl-ACP (n-C6:0ACP) + Malonyl-[acyl-carrier protein] → 3-Oxooctanoyl-[acyl-carrier protein] + Acyl carrier protein + CO2 in the cytosol. 3-oxoacyl-[acyl-carrier-protein] synthase (n-C8:0) (EC 2.3.1.86), encoded by WP_021828326.1.
- 3-Oxooctanoyl-[acyl-carrier protein] + H+ + NADPH ⇌ (R)-3-Hydroxyoctanoyl-[acyl-carrier protein] + NADP+ in the cytosol. 3-oxoacyl-[acyl-carrier-protein] reductase (n-C8:0) (EC 2.3.1.86), encoded by WP_021828328.1.
- (R)-3-Hydroxyoctanoyl-[acyl-carrier protein] → H2O + Trans-Oct-2-enoyl-[acyl-carrier protein] in the cytosol. 3-hydroxyacyl-[acyl-carrier-protein] dehydratase (n-C8:0) (EC 4.2.1.59), encoded by WP_021828861.1.
- H+ + NADH + Trans-Oct-2-enoyl-[acyl-carrier protein] → NAD+ + Octanoyl-ACP (n-C8:0ACP) in the cytosol. Enoyl-[acyl-carrier-protein] reductase (NADH) (n-C8:0) (EC 2.3.1.-), no gene assigned.
- H+ + Malonyl-[acyl-carrier protein] + Octanoyl-ACP (n-C8:0ACP) → 3-Oxodecanoyl-[acyl-carrier protein] + Acyl carrier protein + CO2 in the cytosol. 3-oxoacyl-[acyl-carrier-protein] synthase (n-C10:0) (EC 2.3.1.86), encoded by WP_021828326.1.
- 3-Oxodecanoyl-[acyl-carrier protein] + H+ + NADPH ⇌ (R)-3-Hydroxydecanoyl-[acyl-carrier protein] + NADP+ in the cytosol. 3-oxoacyl-[acyl-carrier-protein] reductase (n-C10:0) (EC 2.3.1.86), encoded by WP_021828328.1.
- (R)-3-Hydroxydecanoyl-[acyl-carrier protein] → H2O + Trans-Dec-2-enoyl-[acyl-carrier protein] in the cytosol. 3-hydroxyacyl-[acyl-carrier-protein] dehydratase (n-C10:0) (EC 4.2.1.59), encoded by WP_021828861.1.
- Trans-Dec-2-enoyl-[acyl-carrier protein] ⇌ Cis-dec-3-enoyl-[acyl-carrier protein] (n-C10:1) in the cytosol. Trans-2-decenoyl-ACP isomerase, encoded by WP_021828861.1.
- Cis-dec-3-enoyl-[acyl-carrier protein] (n-C10:1) + H+ + Malonyl-[acyl-carrier protein] → 3-oxo-cis-dodec-5-enoyl-[acyl-carrier protein] + Acyl carrier protein + CO2 in the cytosol. 3-oxoacyl-[acyl-carrier-protein] synthase (n-C12:1) (EC 2.3.1.41), encoded by WP_021828326.1.
- 3-oxo-cis-dodec-5-enoyl-[acyl-carrier protein] + H+ + NADPH → (R)-3-hydroxy-cis-dodec-5-enoyl-[acyl-carrier protein] + NADP+ in the cytosol. 3-oxoacyl-[acyl-carrier-protein] reductase (n-C12:1) (EC 1.1.1.100), encoded by WP_021828328.1.
- (R)-3-hydroxy-cis-dodec-5-enoyl-[acyl-carrier protein] → H2O + Trans-3-cis-5-dodecenoyl-[acyl-carrier protein] in the cytosol. 3-hydroxyacyl-[acyl-carrier-protein] dehydratase (n-C12:1) (EC 4.2.1.61), encoded by WP_021828861.1.
- H+ + NADH + Trans-3-cis-5-dodecenoyl-[acyl-carrier protein] → Cis-dodec-5-enoyl-[acyl-carrier protein] (n-C12:1) + NAD+ in the cytosol. Enoyl-[acyl-carrier-protein] reductase (NADH) (n-C12:1) (EC 1.3.1.9), no gene assigned.
- Cis-dodec-5-enoyl-[acyl-carrier protein] (n-C12:1) + H+ + Malonyl-[acyl-carrier protein] → 3-oxo-cis-myristol-7-eoyl-[acyl-carrier protein] + Acyl carrier protein + CO2 in the cytosol. 3-oxoacyl-[acyl-carrier-protein] synthase (n-C14:1) (EC 2.3.1.41), encoded by WP_021828326.1.
- 3-oxo-cis-myristol-7-eoyl-[acyl-carrier protein] + H+ + NADPH → (R)-3-hydroxy-cis-myristol-7-eoyl-[acyl-carrier protein] + NADP+ in the cytosol. 3-oxoacyl-[acyl-carrier-protein] reductase (n-C14:1) (EC 1.1.1.100), encoded by WP_021828328.1.
- (R)-3-hydroxy-cis-myristol-7-eoyl-[acyl-carrier protein] → H2O + Trans-3-cis-7-myristoleoyl-[acyl-carrier protein] in the cytosol. 3-hydroxyacyl-[acyl-carrier-protein] dehydratase (n-C14:1) (EC 4.2.1.61), encoded by WP_021828861.1.
- H+ + NADPH + Trans-3-cis-7-myristoleoyl-[acyl-carrier protein] → NADP+ + Cis-tetradec-7-enoyl-[acyl-carrier protein] (n-C14:1) in the cytosol. Enoyl-[acyl-carrier-protein] reductase (NADPH) (n-C14:1) (EC 1.3.1.10), no gene assigned.
- H+ + Malonyl-[acyl-carrier protein] + Cis-tetradec-7-enoyl-[acyl-carrier protein] (n-C14:1) → 3-oxo-cis-palm-9-eoyl-[acyl-carrier protein] + Acyl carrier protein + CO2 in the cytosol. 3-oxoacyl-[acyl-carrier-protein] synthase (n-C16:1) (EC 2.3.1.41), encoded by WP_021828326.1.
- 3-oxo-cis-palm-9-eoyl-[acyl-carrier protein] + H+ + NADPH → (R)-3-hydroxy-cis-palm-9-eoyl-[acyl-carrier protein] + NADP+ in the cytosol. 3-oxoacyl-[acyl-carrier-protein] reductase (n-C16:1) (EC 1.1.1.100), encoded by WP_021828328.1.
- (R)-3-hydroxy-cis-palm-9-eoyl-[acyl-carrier protein] → H2O + Trans-3-cis-9-palmitoleoyl-[acyl-carrier protein] in the cytosol. 3-hydroxyacyl-[acyl-carrier-protein] dehydratase (n-C16:1) (EC 4.2.1.61), encoded by WP_021828861.1.
- H+ + NADH + Trans-3-cis-9-palmitoleoyl-[acyl-carrier protein] → Cis-hexadec-9-enoyl-[acyl-carrier protein] (n-C16:1) + NAD+ in the cytosol. Enoyl-[acyl-carrier-protein] reductase (NADH) (n-C16:1) (EC 1.3.1.9), no gene assigned.
- H+ + Cis-hexadec-9-enoyl-[acyl-carrier protein] (n-C16:1) + Malonyl-[acyl-carrier protein] → 3-oxo-cis-vacc-11-enoyl-[acyl-carrier protein] + Acyl carrier protein + CO2 in the cytosol. 3-oxoacyl-[acyl-carrier-protein] synthase (n-C18:1) (EC 2.3.1.179), encoded by WP_021828326.1.
- 3-oxo-cis-vacc-11-enoyl-[acyl-carrier protein] + H+ + NADPH → (R)-3-hydroxy-cis-vacc-11-enoyl-[acyl-carrier protein] + NADP+ in the cytosol. 3-oxoacyl-[acyl-carrier-protein] reductase (n-C18:1) (EC 1.1.1.100), encoded by WP_021828328.1.
- (R)-3-hydroxy-cis-vacc-11-enoyl-[acyl-carrier protein] → H2O + Trans-3-cis-11-vacceoyl-[acyl-carrier protein] in the cytosol. 3-hydroxyacyl-[acyl-carrier-protein] dehydratase (n-C18:1) (EC 4.2.1.61), encoded by WP_021828861.1.
- H+ + NADPH + Trans-3-cis-11-vacceoyl-[acyl-carrier protein] → NADP+ + Cis-octadec-11-enoyl-[acyl-carrier protein] (n-C18:1) in the cytosol. Enoyl-[acyl-carrier-protein] reductase (NADPH) (n-C18:1) (EC 1.3.1.10), no gene assigned.
- Acyl carrier protein + ATP + Tetradecanoate (n-C14:0) → AMP + Myristoyl-ACP (n-C14:0ACP) + Diphosphate in the cytosol. Acyl-[acyl-carrier-protein] synthetase (n-C14:0) (EC 6.2.1.20), encoded by WP_021828612.1 or (WP_021828329.1 and WP_021828612.1).
- H+ + Malonyl-[acyl-carrier protein] + Myristoyl-ACP (n-C14:0ACP) → 3-Oxohexadecanoyl-[acyl-carrier protein] + Acyl carrier protein + CO2 in the cytosol. 3-oxoacyl-[acyl-carrier-protein] synthase (n-C16:0) (EC 2.3.1.86), encoded by WP_021828326.1.
- 3-Oxohexadecanoyl-[acyl-carrier protein] + H+ + NADPH ⇌ R-3-hydroxypalmitoyl-[acyl-carrier protein] + NADP+ in the cytosol. 3-oxoacyl-[acyl-carrier-protein] reductase (n-C16:0) (EC 2.3.1.86), encoded by WP_021828328.1.
- R-3-hydroxypalmitoyl-[acyl-carrier protein] → H2O + Trans-Hexadec-2-enoyl-[acyl-carrier protein] in the cytosol. 3-hydroxyacyl-[acyl-carrier-protein] dehydratase (n-C16:0) (EC 4.2.1.59), encoded by WP_021828861.1.
- H+ + NADPH + Trans-Hexadec-2-enoyl-[acyl-carrier protein] → NADP+ + Palmitoyl-ACP (n-C16:0ACP) in the cytosol. Enoyl-[acyl-carrier-protein] reductase (NADPH) (n-C16:0) (EC 1.3.1.10), no gene assigned.
- H+ + Malonyl-[acyl-carrier protein] + Palmitoyl-ACP (n-C16:0ACP) → 3-Oxooctadecanoyl-[acyl-carrier protein] + Acyl carrier protein + CO2 in the cytosol. 3-oxoacyl-[acyl-carrier-protein] synthase (n-C18:0) (EC 2.3.1.41), encoded by WP_021828326.1.
- 3-Oxooctadecanoyl-[acyl-carrier protein] + H+ + NADPH ⇌ (R)-3-Hydroxyoctadecanoyl-[acyl-carrier protein] + NADP+ in the cytosol. 3-oxoacyl-[acyl-carrier-protein] reductase (n-C18:0) (EC 1.1.1.100), encoded by WP_021828328.1.
- (R)-3-Hydroxyoctadecanoyl-[acyl-carrier protein] → H2O + Trans-octadec-2-enoyl-[acyl-carrier protein] in the cytosol. 3-hydroxyacyl-[acyl-carrier-protein] dehydratase (n-C18:0) (EC 4.2.1.61), encoded by WP_021828861.1.
- H+ + NADH + Trans-octadec-2-enoyl-[acyl-carrier protein] → NAD+ + Octadecanoyl-ACP (n-C18:0ACP) in the cytosol. Enoyl-[acyl-carrier-protein] reductase (NADH) (n-C18:0) (EC 1.3.1.9), no gene assigned.
- Acyl carrier protein + ATP + Tetradecenoate (n-C14:1) → AMP + Diphosphate + Cis-tetradec-7-enoyl-[acyl-carrier protein] (n-C14:1) in the cytosol. Acyl-[acyl-carrier-protein] synthetase  (n-C14:1) (EC 6.2.1.20), encoded by WP_021828612.1 or (WP_021828329.1 and WP_021828612.1).
- Acyl carrier protein + ATP + Hexadecanoate (n-C16:0) → AMP + Palmitoyl-ACP (n-C16:0ACP) + Diphosphate in the cytosol. Acyl-[acyl-carrier-protein] synthetase  (n-C16:0) (EC 6.2.1.20), encoded by WP_021828612.1 or (WP_021828329.1 and WP_021828612.1).
- Acyl carrier protein + ATP + Hexadecenoate (n-C16:1) → AMP + Cis-hexadec-9-enoyl-[acyl-carrier protein] (n-C16:1) + Diphosphate in the cytosol. Acyl-[acyl-carrier-protein] synthetase  (n-C16:1), encoded by WP_021828612.1 or (WP_021828329.1 and WP_021828612.1).
- Acyl carrier protein + ATP + Octadecenoate (n-C18:1) → AMP + Cis-octadec-11-enoyl-[acyl-carrier protein] (n-C18:1) + Diphosphate in the cytosol. Acyl-[acyl-carrier-protein] synthetase  (n-C18:1), encoded by WP_021828612.1 or (WP_021828329.1 and WP_021828612.1).
- Acyl carrier protein + ATP + Octadecanoate (n-C18:0) → AMP + Octadecanoyl-ACP (n-C18:0ACP) + Diphosphate in the cytosol. Acyl-[acyl-carrier-protein] synthetase  (n-C18:0) (EC 6.2.1.20), encoded by WP_021828612.1 or (WP_021828329.1 and WP_021828612.1).
- Acyl carrier protein + ATP + Dodecanoate (n-C12:0) → AMP + Dodecanoyl-ACP (n-C12:0ACP) + Diphosphate in the cytosol. Acyl-[acyl-carrier-protein] synthetase  (n-C12:0) (EC 6.2.1.), encoded by WP_021828612.1 or (WP_021828329.1 and WP_021828612.1).
- Dodecanoyl-ACP (n-C12:0ACP) + H+ + Malonyl-[acyl-carrier protein] → 3-Oxotetradecanoyl-[acyl-carrier protein] + Acyl carrier protein + CO2 in the cytosol. 3-oxoacyl-[acyl-carrier-protein] synthase (n-C14:0) (EC 2.3.1.86), encoded by WP_021828326.1.
- 3-Oxotetradecanoyl-[acyl-carrier protein] + H+ + NADPH ⇌ (R)-3-Hydroxytetradecanoyl-[acyl-carrier protein] + NADP+ in the cytosol. 3-oxoacyl-[acyl-carrier-protein] reductase (n-C14:0) (EC 2.3.1.86), encoded by WP_021828328.1.
- (R)-3-Hydroxytetradecanoyl-[acyl-carrier protein] → H2O + Trans-Tetradec-2-enoyl-[acyl-carrier protein] in the cytosol. 3-hydroxyacyl-[acyl-carrier-protein] dehydratase (n-C14:0) (EC 4.2.1.59), encoded by WP_021828861.1.
- H+ + NADH + Trans-Tetradec-2-enoyl-[acyl-carrier protein] → Myristoyl-ACP (n-C14:0ACP) + NAD+ in the cytosol. Enoyl-[acyl-carrier-protein] reductase (NADH) (n-C14:0) (EC 2.3.1.-), no gene assigned.
- Acyl carrier protein + ATP + Decanoate (n-C10:0) → AMP + Decanoyl-ACP (n-C10:0ACP) + Diphosphate in the cytosol. Acyl-[acyl-carrier-protein] synthetase  (n-C10:0) (EC 6.2.1.20), encoded by WP_021828612.1 or (WP_021828329.1 and WP_021828612.1).
- Decanoyl-ACP (n-C10:0ACP) + H+ + Malonyl-[acyl-carrier protein] → 3-Oxododecanoyl-[acyl-carrier protein] + Acyl carrier protein + CO2 in the cytosol. 3-oxoacyl-[acyl-carrier-protein] synthase (n-C12:0) (EC 2.3.1.86), encoded by WP_021828326.1.
- 3-Oxododecanoyl-[acyl-carrier protein] + H+ + NADPH ⇌ (R)-3-Hydroxydodecanoyl-[acyl-carrier protein] + NADP+ in the cytosol. 3-oxoacyl-[acyl-carrier-protein] reductase (n-C12:0) (EC 2.3.1.86), encoded by WP_021828328.1.
- (R)-3-Hydroxydodecanoyl-[acyl-carrier protein] → H2O + Trans-Dodec-2-enoyl-[acyl-carrier protein] in the cytosol. 3-hydroxyacyl-[acyl-carrier-protein] dehydratase (n-C12:0) (EC 4.2.1.59), encoded by WP_021828861.1.
- H+ + NADPH + Trans-Dodec-2-enoyl-[acyl-carrier protein] → Dodecanoyl-ACP (n-C12:0ACP) + NADP+ in the cytosol. Enoyl-[acyl-carrier-protein] reductase (NADPH) (n-C12:0) (EC 2.3.1.86), no gene assigned.
- Acyl carrier protein + ATP + Octanoate (n-C8:0) → AMP + Octanoyl-ACP (n-C8:0ACP) + Diphosphate in the cytosol. Acyl-[acyl-carrier-protein] synthetase  (n-C8:0) (EC 6.2.1.), encoded by WP_021828612.1 or (WP_021828329.1 and WP_021828612.1).
- H2O + Octanoyl-ACP (n-C8:0ACP) → Acyl carrier protein + H+ + Octanoate (n-C8:0) in the cytosol. Fatty-acyl-ACP hydrolase (EC 3.1.2.21), no gene assigned.
- But-2-enoyl-[acyl-carrier protein] + H+ + NADPH → Butyryl-ACP (n-C4:0ACP) + NADP+ in the cytosol. Enoyl-[acyl-carrier-protein] reductase (NADPH) (n-C4:0) (EC 2.3.1.86), no gene assigned.
- 2 D-Alanine + ATP ⇌ ADP + D-Alanyl-D-alanine + H+ + Phosphate in the cytosol. D-alanine-D-alanine ligase (reversible) (EC 6.3.2.4), no gene assigned.
- D-Alanyl-D-alanine + ATP + UDP-N-acetylmuramoyl-L-alanyl-D-gamma-glutamyl-meso-2,6-diaminopimelate → ADP + H+ + Phosphate + UDP-N-acetylmuramoyl-L-alanyl-D-glutamyl-meso-2,6-diaminopimeloyl-D-alanyl-D-alanine in the cytosol. UDP-N-acetylmuramoyl-L-alanyl-D-glutamyl-meso-2,6-diaminopimeloyl-D-alanyl-D-alanine synthetase (EC 6.3.2.10), encoded by WP_021828634.1.
- Undecaprenyl phosphate + UDP-N-acetylmuramoyl-L-alanyl-D-glutamyl-meso-2,6-diaminopimeloyl-D-alanyl-D-alanine → Undecaprenyl-diphospho-N-acetylmuramoyl-L-alanyl-D-glutamyl-meso-2,6-diaminopimeloyl-D-alanyl-D-alanine + UMP in the cytosol. Phospho-N-acetylmuramoyl-pentapeptide-transferase (meso-2,6-diaminopimelate) (EC 2.7.8.13), encoded by WP_040429857.1.
- UDP-N-acetyl-D-glucosamine + Undecaprenyl-diphospho-N-acetylmuramoyl-L-alanyl-D-glutamyl-meso-2,6-diaminopimeloyl-D-alanyl-D-alanine → H+ + Undecaprenyl-diphospho-N-acetylmuramoyl-(N-acetylglucosamine)-L-ala-D-glu-meso-2,6-diaminopimeloyl-D-ala-D-ala + UDP in the cytosol. UDP-N-acetylglucosamine-N-acetylmuramyl-(pentapeptide)pyrophosphoryl-undecaprenol N-acetylglucosamine transferase (EC 2.4.1.227), encoded by WP_021828629.1.
- ATP [cytosol] + CoA [cytosol] + H+ [periplasm] + Tetradecanoate (n-C14:0) [periplasm] → AMP [cytosol] + H+ [cytosol] + Diphosphate [cytosol] + Tetradecanoyl-CoA (n-C14:0CoA) [cytosol]. Fatty-acid-CoA ligase (tetradecanoate transport via vectoral Co-A coupling), no gene assigned.
- H2O + Tetradecanoyl-CoA (n-C14:0CoA) → CoA + H+ + Tetradecanoate (n-C14:0) in the cytosol. Fatty-acid-CoA thioesterase (tetradecanoate) (EC 3.1.2.2), encoded by WP_021828858.1.
- ATP [cytosol] + CoA [cytosol] + H+ [periplasm] + Tetradecenoate (n-C14:1) [periplasm] → AMP [cytosol] + H+ [cytosol] + Diphosphate [cytosol] + Tetradecenoyl-CoA (n-C14:1CoA) [cytosol]. Fatty-acid-CoA ligase (tetradecenoate transport via vectoral Co-A coupling), no gene assigned.
- H2O + Tetradecenoyl-CoA (n-C14:1CoA) → CoA + H+ + Tetradecenoate (n-C14:1) in the cytosol. Fatty-acid-CoA thioesterase (tetradecenoate), no gene assigned.
- ATP [cytosol] + CoA [cytosol] + H+ [periplasm] + Hexadecanoate (n-C16:0) [periplasm] → AMP [cytosol] + H+ [cytosol] + Palmitoyl-CoA (n-C16:0CoA) [cytosol] + Diphosphate [cytosol]. Fatty-acid-CoA ligase (hexadecanoate transport via vectoral Co-A coupling), no gene assigned.
- H2O + Palmitoyl-CoA (n-C16:0CoA) → CoA + H+ + Hexadecanoate (n-C16:0) in the cytosol. Fatty-acid-CoA thioesterase (hexadecanoate) (EC 3.1.2.22), encoded by WP_021828858.1.
- ATP [cytosol] + CoA [cytosol] + H+ [periplasm] + Hexadecenoate (n-C16:1) [periplasm] → AMP [cytosol] + H+ [cytosol] + Hexadecenoyl-CoA (n-C16:1CoA) [cytosol] + Diphosphate [cytosol]. Fatty-acid-CoA ligase (hexadecenoate transport via vectoral Co-A coupling), no gene assigned.
- H2O + Hexadecenoyl-CoA (n-C16:1CoA) → CoA + H+ + Hexadecenoate (n-C16:1) in the cytosol. Fatty-acid-CoA thioesterase (hexadecenoate), encoded by WP_021828858.1.
- Acetyl-CoA + D-Glucosamine 1-phosphate → N-Acetyl-D-glucosamine 1-phosphate + CoA + H+ in the cytosol. Glucosamine-1-phosphate N-acetyltransferase (EC 2.3.1.157), encoded by WP_021828771.1.
- N-Acetyl-D-glucosamine 1-phosphate + H+ + UTP → Diphosphate + UDP-N-acetyl-D-glucosamine in the cytosol. UDP-N-acetylglucosamine diphosphorylase (EC 2.7.7.23), encoded by WP_021828676.1 or WP_021828771.1.
- Phosphoenolpyruvate + UDP-N-acetyl-D-glucosamine → Phosphate + UDP-N-acetyl-3-O-(1-carboxyvinyl)-D-glucosamine in the cytosol. UDP-N-acetylglucosamine 1-carboxyvinyltransferase (EC 2.5.1.7), encoded by WP_021828942.1.
- H+ + NADPH + UDP-N-acetyl-3-O-(1-carboxyvinyl)-D-glucosamine → NADP+ + UDP-N-acetylmuramate in the cytosol. UDP-N-acetylenolpyruvoylglucosamine reductase (EC 1.3.1.98), encoded by WP_021828555.1.
- L-Alanine + ATP + UDP-N-acetylmuramate → ADP + H+ + Phosphate + UDP-N-acetylmuramoyl-L-alanine in the cytosol. UDP-N-acetylmuramoyl-L-alanine synthetase (EC 6.3.2.8), encoded by WP_021828628.1.
- ATP + D-Glutamate + UDP-N-acetylmuramoyl-L-alanine → ADP + H+ + Phosphate + UDP-N-acetylmuramoyl-L-alanyl-D-glutamate in the cytosol. UDP-N-acetylmuramoyl-L-alanyl-D-glutamate synthetase (EC 6.3.2.9), encoded by WP_021828632.1.
- Meso-2,6-Diaminoheptanedioate + ATP + UDP-N-acetylmuramoyl-L-alanyl-D-glutamate → ADP + H+ + Phosphate + UDP-N-acetylmuramoyl-L-alanyl-D-gamma-glutamyl-meso-2,6-diaminopimelate in the cytosol. UDP-N-acetylmuramoyl-L-alanyl-D-glutamyl-meso-2,6-diaminopimelate synthetase (EC 6.3.2.13), encoded by WP_021828223.1.
- D-Fructose 6-phosphate + L-Glutamine → D-Glucosamine 6-phosphate + L-Glutamate in the cytosol. Glutamine-fructose-6-phosphate transaminase (EC 2.6.1.16), encoded by WP_021828569.1.
- D-Glucosamine 1-phosphate ⇌ D-Glucosamine 6-phosphate in the cytosol. Phosphoglucosamine mutase (EC 5.4.2.10), encoded by WP_034734751.1.
- H2O + Undecaprenyl diphosphate → H+ + Phosphate + Undecaprenyl phosphate in the cytosol. Undecaprenyl-diphosphatase, no gene assigned.

Subsystem: Cell Envelope Biosynthesis